L-homocysteine biosynthesis in Aspergillus ruber CBS 135680

Class: Amino-acid biosynthesis. Proteins placed by automatic annotation (unreviewed entries).

Sub-pathway: L-homocysteine from S-adenosyl-L-homocysteine
Step 1 of 1: adenosylhomocysteinase (EC 3.13.2.1). Genes: EURHEDRAFT_249816 (A0A017S2P3)
  S-adenosyl-L-homocysteine + H2O = L-homocysteine + adenosine [RHEA:21708]
